Protein lipoylation via endogenous pathway in Platysternon megacephalum

Class: Protein modification. Proteins placed by automatic annotation (unreviewed entries).

Sub-pathway: protein N(6)-(lipoyl)lysine from octanoyl-[acyl-carrier-protein]
Step 2 of 2: lipoyl synthase (EC 2.8.1.8). Genes: LIAS (DR999_PMT23757, A0A4D9DC40), LIAS (DR999_PMT01544, A0A4D9FBF6)
  [[Fe-S] cluster scaffold protein carrying a second [4Fe-4S](2+) cluster] + N(6)-octanoyl-L-lysyl-[protein] + 2 oxidized [2Fe-2S]-[ferredoxin] + 2 S-adenosyl-L-methionine + 4 H(+) = [[Fe-S] cluster scaffold protein] + N(6)-[(R)-dihydrolipoyl]-L-lysyl-[protein] + 4 Fe(3+) + 2 hydrogen sulfide + 2 5'-deoxyadenosine + 2 L-methionine + 2 reduced [2Fe-2S]-[ferredoxin] [RHEA:16585]

Not placed at a step:
Other members. Genes: DR999_PMT23875 (A0A4D9DF73)
